Tricarboxylic acid cycle and glyoxylate/dicarboxylate metabolism in Rattus norvegicus
Subsystem of Rat-GEM, a genome-scale metabolic model of Rattus norvegicus, version 2.1.0. It holds 34 reactions and 43 genes.

- H+ + hydroxypyruvate + NADH → NAD+ + (S)-Glycerate in the cytosol. Hydroxypyruvate Reductase (NADH) (EC 1.1.1.27), encoded by Ldha or Ldhb. PMID 5635456, 16198644, 196642.
- H+ + NADH + OAA ⇌ malate + NAD+ in the mitochondria. (S)-malate:NAD+ oxidoreductase (EC 1.1.1.37), encoded by Mdh2. PMID 6625603, 7305925.
- fumarate + H2O ⇌ malate in the mitochondria. (S)-malate hydro-lyase (fumarate-forming) (EC 4.2.1.2), encoded by Fh. PMID 7287666.
- acetyl-CoA + H2O + OAA → citrate + CoA + H+ in the mitochondria. acetyl-CoA:oxaloacetate C-acetyltransferase (thioester-hydrolysing) (EC 2.3.3.1, 2.3.3.3), encoded by Cs. PMID 12549038. Essentials of Medical Biochemistry: With Clinical Cases (2011) page 130, ISBN:978008091688
- cis-aconitate + H2O ⇌ citrate in the mitochondria. citrate hydro-lyase (cis-aconitate-forming) (EC 4.2.1.3), encoded by Aco2. PMID 15263083, 16511074.
- ATP + citrate + CoA → acetyl-CoA + ADP + OAA + Pi in the cytosol. ATP citrate lyase (citrate) (EC 2.3.3.8), encoded by Acly. PMID 1371749, 7417478.
- H+ + NADH + OAA ⇌ malate + NAD+ in the cytosol. (S)-malate:NAD+ oxidoreductase (EC 1.1.1.37), encoded by Mdh1 or Mdh1b. PMID 6625603, 7305925.
- fumarate + H2O ⇌ malate in the cytosol. (S)-malate hydro-lyase (fumarate-forming) (EC 4.2.1.2), encoded by Fh. PMID 7287666.
- citrate ⇌ isocitrate in the cytosol. citrate hydroxymutase (EC 4.2.1.3), encoded by Aco1. PMID 15263083, 16511074.
- isocitrate + NADP+ ⇌ AKG + CO2 + NADPH in the cytosol. Isocitrate:NADP+ oxidoreductase (decarboxylating) (EC 1.1.1.42), encoded by Idh1. PMID 10521434, 15173171.
- H+ + hydroxypyruvate + NADPH → glycerate + NADP+ in the cytosol. D-glycerate:NADP+ 2-oxidoreductase (EC 1.1.1.79, 1.1.1.81), encoded by Grhpr. PMID 2689175, 4835376, 8120891, 9463747.
- ATP + glycerate → 2-phospho-D-glycerate + ADP + H+ in the cytosol. ATP:(R)-glycerate 2-phosphotransferase, no gene assigned.
- cis-aconitate + H2O ⇌ isocitrate in the mitochondria. isocitrate hydro-lyase (cis-aconitate-forming) (EC 4.2.1.3), encoded by Aco2. PMID 15263083, 16511074.
- isocitrate + NAD+ → AKG + CO2 + NADH in the mitochondria. isocitrate:NAD+ oxidoreductase (decarboxylating) (EC 1.1.1.41), encoded by Idh3g and Idh3b and Idh3a.
- isocitrate + NADP+ ⇌ AKG + CO2 + NADPH in the mitochondria. Isocitrate:NADP+ oxidoreductase (decarboxylating) (EC 1.1.1.42), encoded by Idh2.
- AKG + H+ + thiamin-PP → 3-carboxy-1-hydroxypropyl-ThPP + CO2 in the mitochondria. oxoglutarate dehydrogenase (succinyl-transferring) (AKG) (EC 1.2.4.2), encoded by Ogdh or Dhtkd1. PMID 10676873, 3207422, 32160276.
- 3-carboxy-1-hydroxypropyl-ThPP + lipoamide → S-succinyldihydrolipoamide + thiamin-PP in the mitochondria. oxoglutarate dehydrogenase (succinyl-transferring) (EC 1.2.4.2), encoded by Ogdh or Dhtkd1. PMID 10676873, 32160276.
- CoA + S-succinyldihydrolipoamide ⇌ dihydrolipoamide + succinyl-CoA in the mitochondria. succinyl-CoA:enzyme N6-(dihydrolipoyl)lysine S-succinyltransferase (EC 2.3.1.61), encoded by Dlst. PMID 8076640, 9620315, 32160276.
- acetoacetate + succinyl-CoA → acetoacetyl-CoA + succinate in the mitochondria. succinyl-CoA:acetoacetate CoA-transferase (EC 2.8.3.5), encoded by Oxct1 or Oxct2b. PMID 8751852.
- CoA + GTP + succinate ⇌ GDP + Pi + succinyl-CoA in the mitochondria. Succinate:CoA ligase (GDP-forming) (EC 6.2.1.4), encoded by (Suclg1 and Suclg2) or (Sucla2 and Suclg1). PMID 2943604, 3422742, 3956747, 9765291.
- ADP + Pi + succinyl-CoA ⇌ ATP + CoA + succinate in the mitochondria. Succinate:CoA ligase (ADP-forming) (EC 6.2.1.5), encoded by (Suclg1 and Suclg2) or (Sucla2 and Suclg1). PMID 2943604, 3956747, 9765291.
- fumarate + ubiquinol ⇌ succinate + ubiquinone in the mitochondria. succinate:quinone oxidoreductase (EC 1.3.5.1), encoded by Sdha and Sdhb and Sdhc and Sdhd. PMID 2843227.
- FAD + glycolate → FADH2 + glyoxalate in the peroxisome. glycolate:oxygen 2-oxidoreductase (EC 1.1.3.15), encoded by Hao1.
- FAD + glyoxalate + H2O → FADH2 + H+ + oxalate in the peroxisome. Glyoxylate:oxygen oxidoreductase (EC 1.1.3.15), encoded by Hao1.
- ATP + D-xylulose → ADP + D-xylulose-1-phosphate + H+ in the cytosol. ketohexokinase (D-xylulose) (EC 2.7.1.3), encoded by Khk.
- D-xylulose-1-phosphate ⇌ DHAP + glycolaldehyde in the cytosol. D-xylulose 1-phosphate glycolaldehyde-lyase (glycerone-phosphate-forming) (EC 4.1.2.13), encoded by Aldoc or Aldob or Aldoa.
- glycolaldehyde + H2O + NAD+ → glycolate + 2 H+ + NADH in the cytosol. glycolaldehyde:NAD+ oxidoreductase (EC 1.2.1.4, 1.2.1.5), encoded by Aldh3b1 or Aldh3a2 or Aldh3a1 or Aldh3b3 or Aldh9a1 or Aldh7a1.
- H+ + hydroxypyruvate → CO2 + glycolaldehyde in the cytosol. hydroxypyruvate carboxy-lyase (glycolaldehyde-forming), no gene assigned.
- H+ + hydroxypyruvate → CO2 + glycolaldehyde in the mitochondria. hydroxypyruvate carboxy-lyase (glycolaldehyde-forming), no gene assigned.
- glycolaldehyde + H2O + NAD+ → glycolate + 2 H+ + NADH in the mitochondria. glycolaldehyde:NAD+ oxidoreductase (EC 1.2.1.3), encoded by Aldh2 or Aldh1b1 or Aldh9a1 or Aldh7a1.
- glyoxalate + H+ + NADPH → glycolate + NADP+ in the mitochondria. glycolate:NADP+ oxidoreductase (EC 1.1.1.79), encoded by Grhpr.
- glyoxalate + H2O + NAD+ → 2 H+ + NADH + oxalate in the cytosol. L-lactate dehydrogenase (glyoxalate) (EC 1.1.1.27), encoded by Ldha or Ldhb or Ldhc or Ldhal6b.
- H+ + hydroxypyruvate + NADH → glycerate + NAD+ in the cytosol. D-Glycerate:NAD+ 2-oxidoreductase (EC 1.1.1.79, 1.1.1.81), encoded by Grhpr.
- malate + NAD+ ⇌ H+ + NADH + OAA in the peroxisome. Malate Dehydrogenase, Peroxisomal, no gene assigned. PMID 17173541.

Genes: Idh1, Ldha, Ldhb, Oxct1, Oxct2b, Idh3g, Idh3b, Idh3a, Idh2, Mdh1, Mdh1b, Mdh2, Cs, Suclg1, Suclg2, Sucla2, Acly, Ogdh, Dhtkd1, Fh, Aco1, Aco2, Grhpr, Sdha, Sdhb, Sdhc, Sdhd, Dlst, Hao1, Khk, Aldoc, Aldob, Aldoa, Aldh3b1, Aldh3a2, Aldh3a1, Aldh3b3, Aldh9a1, Aldh7a1, Aldh2, Aldh1b1, Ldhc, Ldhal6b